A KEGG organism pathway
Organism: Paenibacillus lycopersici (Prokaryotes > Bacteria > Bacilli > Paenibacillus)
Genes are placed on KEGG's reference pathway by orthology. The organism may not use every step.

[Interactions and regulation (reference wiring, genes placed by orthology)]
Key: -> activation, -| inhibition, => induced expression, =| repressed expression, --- binding, -+- dissociation, ..> indirect effect, -/- lost interaction, ... state change.
Vancomycin is linked to GXP70_03805 [vanSB] (relation type not given)
GXP70_03805 [vanSB] -> GXP70_03800 [vanRB]/GXP70_25545 [vanRC]/GXP70_29335 [vanRC] (phosphorylation)
GXP70_03800 [vanRB]/GXP70_25545 [vanRC]/GXP70_29335 [vanRC] => GXP70_05965 [vanY]/GXP70_29315 [vanY]

[Genes]
GXP70_03805: HAMP domain-containing protein [K18345; EC 2.7.13.3]
GXP70_03800: response regulator transcription factor [K18344]
GXP70_25545: response regulator transcription factor [K18349]
GXP70_29335: response regulator transcription factor [K18349]
GXP70_04405: D-alanine--D-alanine ligase [K01921; EC 6.3.2.4]
alr (GXP70_25160): alanine racemase [K01775; EC 5.1.1.1]
GXP70_01865: UDP-N-acetylmuramoyl-tripeptide--D-alanyl-D-alanine ligase [K01929; EC 6.3.2.10]
GXP70_10595: UDP-N-acetylmuramoyl-tripeptide--D-alanyl-D-alanine ligase [K01929; EC 6.3.2.10]
GXP70_10600: phospho-N-acetylmuramoyl-pentapeptide-transferase [K01000; EC 2.7.8.13]
mraY (GXP70_18415): phospho-N-acetylmuramoyl-pentapeptide-transferase [K01000; EC 2.7.8.13]
murG (GXP70_10615): undecaprenyldiphospho-muramoylpentapeptide beta-N-acetylglucosaminyltransferase [K02563; EC 2.4.1.227]
GXP70_25305: undecaprenyldiphospho-muramoylpentapeptide beta-N-acetylglucosaminyltransferase [K02563; EC 2.4.1.227]
GXP70_05965: M15 family metallopeptidase [K07260; EC 3.4.17.14]
GXP70_29315: M15 family metallopeptidase [K07260; EC 3.4.17.14]

Name of this pathway: Vancomycin resistance - Paenibacillus lycopersici
KEGG pathway plyc01502
Class: Human Diseases > Drug resistance: antimicrobial
